# Riboflavin metabolism - Ectopseudomonas hydrolytica
KEGG pathway phf00740
Organism: Ectopseudomonas hydrolytica (Prokaryotes > Bacteria > other Gammaproteobacteria > Ectopseudomonas)
Derived from the reference map by orthology, which does not show that the pathway is active here.
Only part of this genome's gene assignments is listed here.
Class: Metabolism > Metabolism of cofactors and vitamins

Riboflavin biosynthesis, plants and bacteria, GTP => riboflavin/FMN/FAD (module M00125, complete in this genome)
1. GTP => 2,5-Diamino-6-(5-phospho-D-ribosylamino)pyrimidin-4(3H)-one. GTP + 4 H2O <=> Formate + 2,5-Diamino-6-(5-phospho-D-ribosylamino)pyrimidin-4(3H)-one + 2 Orthophosphate (R00425, EC 3.5.4.25). Catalysed by GTP cyclohydrolase II: ribA (NLY38_21660); 3,4-dihydroxy 2-butanone 4-phosphate synthase / GTP cyclohydrolase II: ribBA (NLY38_21695).
2. 2,5-Diamino-6-(5-phospho-D-ribosylamino)pyrimidin-4(3H)-one => 5-Amino-6-(5'-phosphoribosylamino)uracil. 2,5-Diamino-6-(5-phospho-D-ribosylamino)pyrimidin-4(3H)-one + H2O <=> 5-Amino-6-(5'-phosphoribosylamino)uracil + Ammonia (R03459, EC 3.5.4.26). Catalysed by diaminohydroxyphosphoribosylaminopyrimidine deaminase / 5-amino-6-(5-phosphoribosylamino)uracil reductase: ribD (NLY38_21705).
3. 5-Amino-6-(5'-phosphoribosylamino)uracil => 5-Amino-6-(5'-phospho-D-ribitylamino)uracil. 5-Amino-6-(5'-phospho-D-ribitylamino)uracil + NADP+ <=> 5-Amino-6-(5'-phosphoribosylamino)uracil + NADPH + H+ (R03458, EC 1.1.1.193). Catalysed by diaminohydroxyphosphoribosylaminopyrimidine deaminase / 5-amino-6-(5-phosphoribosylamino)uracil reductase: ribD.
4. 5-Amino-6-(5'-phospho-D-ribitylamino)uracil => 5-Amino-6-(1-D-ribitylamino)uracil. 5-Amino-6-(5'-phospho-D-ribitylamino)uracil + H2O <=> 5-Amino-6-(1-D-ribitylamino)uracil + Orthophosphate (R07280, EC 3.1.3.104). Catalysed by FMN hydrolase / 5-amino-6-(5-phospho-D-ribitylamino)uracil phosphatase: NLY38_01365.
5. New starting compound: D-Ribulose 5-phosphate => L-3,4-Dihydroxybutan-2-one 4-phosphate. D-Ribulose 5-phosphate <=> L-3,4-Dihydroxybutan-2-one 4-phosphate + Formate (R07281, EC 4.1.99.12). Catalysed by 3,4-dihydroxy 2-butanone 4-phosphate synthase / GTP cyclohydrolase II: ribBA.
6. 5-Amino-6-(1-D-ribitylamino)uracil + L-3,4-Dihydroxybutan-2-one 4-phosphate => 6,7-Dimethyl-8-(D-ribityl)lumazine. 5-Amino-6-(1-D-ribitylamino)uracil + L-3,4-Dihydroxybutan-2-one 4-phosphate <=> 6,7-Dimethyl-8-(D-ribityl)lumazine + 2 H2O + Orthophosphate (R04457, EC 2.5.1.78). Catalysed by 6,7-dimethyl-8-ribityllumazine synthase: ribE (NLY38_21690).
7. 6,7-Dimethyl-8-(D-ribityl)lumazine => Riboflavin. Reaction R00066.
8. Riboflavin => FMN. ATP + Riboflavin <=> ADP + FMN (R00549, EC 2.7.1.26). Catalysed by riboflavin kinase / FMN adenylyltransferase: ribF (NLY38_04820).
9. FMN => FAD. ATP + FMN <=> Diphosphate + FAD (R00161, EC 2.7.7.2). Catalysed by riboflavin kinase / FMN adenylyltransferase: ribF.

Further reactions
* FMN => Riboflavin. FMN + H2O <=> Riboflavin + Orthophosphate (R00548, EC 3.1.3.102). Catalysed by FMN hydrolase / 5-amino-6-(5-phospho-D-ribitylamino)uracil phosphatase: NLY38_01365.
* Reduced FMN => Dimethylbenzimidazole. Reduced FMN + Oxygen <=> Dimethylbenzimidazole + D-Erythrose 4-phosphate + H2O (R09083, EC 1.13.11.79). Catalysed by 5,6-dimethylbenzimidazole synthase: bluB (NLY38_16235).
* Dimethylallyl phosphate + Reduced FMN => Prenylated FMNH2. Dimethylallyl phosphate + Reduced FMN <=> Prenylated FMNH2 + Orthophosphate (R11225, EC 2.5.1.129). Catalysed by flavin prenyltransferase: ubiX (NLY38_21545).
* FMN => Reduced FMN. Reduced FMN + NADP+ <=> FMN + NADPH + H+ (R05706, EC 1.5.1.38). Catalysed by FMN reductase: ssuE (NLY38_23845).

Modules complete in this genome
* Riboflavin biosynthesis, plants and bacteria, GTP => riboflavin/FMN/FAD (M00125)
